Organism: Tepidibacillus fermentans. Proteins placed by automatic annotation (unreviewed entries).

Sub-pathway: glycine from L-serine
Step 1 of 1: glycine hydroxymethyltransferase (EC 2.1.2.1). Genes: glyA (EDD72_13114, A0A4V2URN6)
  (6R)-5,10-methylene-5,6,7,8-tetrahydrofolate + glycine + H2O = (6S)-5,6,7,8-tetrahydrofolate + L-serine [RHEA:15481]

Pathway: glycine biosynthesis (amino-acid biosynthesis) in Tepidibacillus fermentans.
